# Fanconi anemia pathway - Aspergillus oryzae
KEGG pathway aor03460
Organism: Aspergillus oryzae (Eukaryotes > Fungi > Ascomycetes > Eurotiomycetes)
Genes are placed on KEGG's reference pathway by orthology. The organism may not use every step.
Class: Genetic Information Processing > Replication and repair

Interactions and regulation (reference wiring, genes placed by orthology)
* unnamed protein product activates unnamed protein product.
* unnamed protein product binds unnamed protein product.
* unnamed protein product activates unnamed protein product.

Genes
* unnamed protein product (AO090206000006): protein kinase of the PI-3 kinase family involved in mitotic growth, DNA repair and meiotic recombination [K06640; EC 2.7.11.1]
* unnamed protein product (AO090026000226): predicted protein [K11137]
* unnamed protein product (AO090120000302): conserved WD40 repeat-containing protein [K15361]
* unnamed protein product (AO090038000386): DNA repair protein RAD51/RHP55 [K04482]
* unnamed protein product (AO090005000266): uncharacterized conserved protein [K15363; EC 3.1.21.-, 3.1.4.1]
* unnamed protein product (AO090120000288): DNA mismatch repair protein - MLH1 family [K08734]
* unnamed protein product (AO090026000318): DNA mismatch repair protein - MLH2/PMS1/Pms2 family [K10858]
* unnamed protein product (AO090001000518): translesion DNA polymerase - REV1 deoxycytidyl transferase [K03515; EC 2.7.7.-]
* unnamed protein product (AO090020000319): DNA polymerase zeta, catalytic subunit [K02350; EC 2.7.7.7]
* unnamed protein product (AO090020000472): DNA polymerase iota/DNA damage inducible protein [K03509; EC 2.7.7.7]
* unnamed protein product (AO090010000199): predicted DNA damage inducible protein [K03511; EC 2.7.7.7]
* unnamed protein product (AO090005001387): predicted protein [K15364]
* unnamed protein product (AO090026000611): DNA topoisomerase III alpha [K03165; EC 5.6.2.1]
* unnamed protein product (AO090003000299): ATP-dependent DNA helicase [K10901; EC 5.6.2.4]
* unnamed protein product (AO090001000751): single-stranded DNA-binding replication protein A (RPA), large (70 kD) subunit and related ssDNA-binding proteins [K07466]
* unnamed protein product (AO090023000503): single-stranded DNA-binding replication protein A (RPA), medium (30 kD) subunit [K10739]
* unnamed protein product (AO090012000847): endonuclease MUS81 [K08991; EC 3.1.22.-]
* unnamed protein product (AO090120000462): predicted protein [K10882; EC 3.1.22.-]
* unnamed protein product (AO090120000138): structure-specific endonuclease ERCC1-XPF, catalytic component XPF/ERCC4 [K10848; EC 3.1.-.-]
* unnamed protein product (AO090023000964): structure-specific endonuclease ERCC1-XPF, ERCC1 component [K10849]
* unnamed protein product (AO090102000554): GIY-YIG type nuclease [K15078; EC 3.6.1.-]
